# Ubiquinone and other terpenoid-quinone biosynthesis - Pleurocapsa sp. PCC 7327
KEGG pathway plp00130
Organism: Pleurocapsa sp. PCC 7327 (Prokaryotes > Bacteria > Cyanobacteriota > Pleurocapsa)
Derived from the reference map by orthology, which does not show that the pathway is active here.
Class: Metabolism > Metabolism of cofactors and vitamins

[Tocopherol/tocotorienol biosynthesis, homogentisate + phytyl/geranylgeranyl-PP => tocopherol/tocotorienol (module M00112, complete in this genome)]
(1) Phytyl diphosphate + Homogentisate => 2-Methyl-6-phytylquinol. Phytyl diphosphate + Homogentisate <=> 2-Methyl-6-phytylquinol + Diphosphate + CO2 (R07500, EC 2.5.1.115). Catalysed by homogentisate phytyltransferase / homogentisate geranylgeranyltransferase: Ple7327_1939.
(2) 2-Methyl-6-phytylquinol => 2,3-Dimethyl-5-phytylquinol. 2-Methyl-6-phytylquinol + S-Adenosyl-L-methionine <=> 2,3-Dimethyl-5-phytylquinol + S-Adenosyl-L-homocysteine (R07501, EC 2.1.1.295). Catalysed by MPBQ/MSBQ methyltransferase: Ple7327_1307.
(3) 2,3-Dimethyl-5-phytylquinol <=> gamma-Tocopherol (R07502, EC 5.5.1.24). Catalysed by tocopherol cyclase: Ple7327_0186.
(4) gamma-Tocopherol => alpha-Tocopherol. S-Adenosyl-L-methionine + gamma-Tocopherol <=> S-Adenosyl-L-homocysteine + alpha-Tocopherol (R07236, EC 2.1.1.95). Catalysed by tocopherol O-methyltransferase: Ple7327_2620.
(5) From the product of step 1: 2-Methyl-6-phytylquinol <=> delta-Tocopherol (R07503, EC 5.5.1.24). Catalysed by tocopherol cyclase: Ple7327_0186.
(6) delta-Tocopherol => beta-Tocopherol. delta-Tocopherol + S-Adenosyl-L-methionine <=> beta-Tocopherol + S-Adenosyl-L-homocysteine (R07504, EC 2.1.1.95). Catalysed by tocopherol O-methyltransferase: Ple7327_2620.
(7) From the substrate of step 1: Geranylgeranyl diphosphate + Homogentisate => 6-Geranylgeranyl-2-methylbenzene-1,4-diol. Geranylgeranyl diphosphate + Homogentisate <=> Diphosphate + 6-Geranylgeranyl-2-methylbenzene-1,4-diol + CO2 (R10708, EC 2.5.1.116). Catalysed by homogentisate phytyltransferase / homogentisate geranylgeranyltransferase: Ple7327_1939.
(8) 6-Geranylgeranyl-2-methylbenzene-1,4-diol => 6-Geranylgeranyl-2,3-dimethylbenzene-1,4-diol. S-Adenosyl-L-methionine + 6-Geranylgeranyl-2-methylbenzene-1,4-diol <=> S-Adenosyl-L-homocysteine + 6-Geranylgeranyl-2,3-dimethylbenzene-1,4-diol (R10710, EC 2.1.1.295). Catalysed by MPBQ/MSBQ methyltransferase: Ple7327_1307.
(9) 6-Geranylgeranyl-2,3-dimethylbenzene-1,4-diol => gamma-Tocotrienol. gamma-Tocotrienol <=> 6-Geranylgeranyl-2,3-dimethylbenzene-1,4-diol (R10624, EC 5.5.1.24). Catalysed by tocopherol cyclase: Ple7327_0186.
(10) gamma-Tocotrienol => alpha-Tocotrienol. S-Adenosyl-L-methionine + gamma-Tocotrienol <=> S-Adenosyl-L-homocysteine + alpha-Tocotrienol (R10491, EC 2.1.1.95). Catalysed by tocopherol O-methyltransferase: Ple7327_2620.
(11) From the product of step 7: 6-Geranylgeranyl-2-methylbenzene-1,4-diol => delta-Tocotrienol. delta-Tocotrienol <=> 6-Geranylgeranyl-2-methylbenzene-1,4-diol (R10623, EC 5.5.1.24). Catalysed by tocopherol cyclase: Ple7327_0186.
(12) delta-Tocotrienol => beta-Tocotrienol. S-Adenosyl-L-methionine + delta-Tocotrienol <=> S-Adenosyl-L-homocysteine + beta-Tocotrienol (R10492, EC 2.1.1.95). Catalysed by tocopherol O-methyltransferase: Ple7327_2620.

[Phylloquinone biosynthesis, chorismate (+ phytyl-PP) => phylloquinol (module M00932, partly present)]
(1) Chorismate <=> Isochorismate (R01717, EC 5.4.4.2). Catalysed by menaquinone-specific isochorismate synthase: Ple7327_0138.
(2) Isochorismate => 2-Succinyl-5-enolpyruvyl-6-hydroxy-3-cyclohexene-1-carboxylate. Isochorismate + 2-Oxoglutarate <=> 2-Succinyl-5-enolpyruvyl-6-hydroxy-3-cyclohexene-1-carboxylate + CO2 (R08165, EC 2.2.1.9). Catalysed by 2-succinyl-5-enolpyruvyl-6-hydroxy-3-cyclohexene-1-carboxylate synthase: Ple7327_3666.
(3) 2-Succinyl-5-enolpyruvyl-6-hydroxy-3-cyclohexene-1-carboxylate => (1R,6R)-6-Hydroxy-2-succinylcyclohexa-2,4-diene-1-carboxylate. Reaction R08166. No gene is listed for this step.
(4) (1R,6R)-6-Hydroxy-2-succinylcyclohexa-2,4-diene-1-carboxylate => 2-Succinylbenzoate. 2-Succinylbenzoate + H2O <=> (1R,6R)-6-Hydroxy-2-succinylcyclohexa-2,4-diene-1-carboxylate (R04031, EC 4.2.1.113). Catalysed by o-succinylbenzoate synthase: Ple7327_2021.
(5) 2-Succinylbenzoate => 2-Succinylbenzoyl-CoA. ATP + 2-Succinylbenzoate + CoA <=> AMP + Diphosphate + 2-Succinylbenzoyl-CoA (R04030, EC 6.2.1.26). Catalysed by o-succinylbenzoate---CoA ligase: Ple7327_2022.
(6) 2-Succinylbenzoyl-CoA <=> 1,4-Dihydroxy-2-naphthoyl-CoA. 2-Succinylbenzoyl-CoA <=> 1,4-Dihydroxy-2-naphthoyl-CoA + H2O (R07263, EC 4.1.3.36). Catalysed by naphthoate synthase: Ple7327_0453.
(7) 1,4-Dihydroxy-2-naphthoyl-CoA => 1,4-Dihydroxy-2-naphthoate. 1,4-Dihydroxy-2-naphthoyl-CoA + H2O <=> 1,4-Dihydroxy-2-naphthoate + CoA (R07262, EC 3.1.2.28). Catalysed by 1,4-dihydroxy-2-naphthoyl-CoA hydrolase: Ple7327_0667.
(8) 1,4-Dihydroxy-2-naphthoate => 2-Carboxy-1,4-naphthoquinone. Reaction R12254. No gene is listed for this step.
(9) 2-Carboxy-1,4-naphthoquinone + Phytyl diphosphate => 2-Phytyl-1,4-naphthoquinone. Phytyl diphosphate + 2-Carboxy-1,4-naphthoquinone <=> 2-Phytyl-1,4-naphthoquinone + Diphosphate + CO2 (R12255, EC 2.5.1.130). Catalysed by 2-carboxy-1,4-naphthoquinone phytyltransferase: Ple7327_0137.
(10) 2-Phytyl-1,4-naphthoquinone => Demethylphylloquinol. 2-Phytyl-1,4-naphthoquinone + NADPH + H+ <=> Demethylphylloquinol + NADP+ (R11061, EC 1.6.5.12). Catalysed by demethylphylloquinone reductase: Ple7327_4053, Ple7327_0734.
(11) Demethylphylloquinol => Phylloquinol. Demethylphylloquinol + S-Adenosyl-L-methionine <=> Phylloquinol + S-Adenosyl-L-homocysteine (R04994, EC 2.1.1.329). Catalysed by demethylphylloquinol methyltransferase: Ple7327_3669.

[Further reactions]
* 4-Hydroxybenzoate + all-trans-Polyprenyl diphosphate => 4-Hydroxy-3-polyprenylbenzoate. all-trans-Polyprenyl diphosphate + 4-Hydroxybenzoate <=> 4-Hydroxy-3-polyprenylbenzoate + Diphosphate (R05000, EC 2.5.1.39). Catalysed by 4-hydroxybenzoate polyprenyltransferase: Ple7327_1163.
* Chorismate <=> 4-Hydroxybenzoate. 4-Hydroxybenzoate + Pyruvate <=> Chorismate (R01302, EC 4.1.3.40). Catalysed by chorismate lyase: Ple7327_2385.
* 4-Hydroxy-3-polyprenylbenzoate => 2-Polyprenylphenol. 2-Polyprenylphenol + CO2 <=> 4-Hydroxy-3-polyprenylbenzoate (R04985, EC 4.1.1.98). Catalysed by 4-hydroxy-3-polyprenylbenzoate decarboxylase: Ple7327_2934; flavin prenyltransferase: Ple7327_4579.
* 2-Polyprenyl-6-methoxyphenol => 2-Methoxy-6-all-trans-polyprenyl-1,4-benzoquinol. 2-Polyprenyl-6-methoxyphenol + Oxygen <=> 2-Methoxy-6-all-trans-polyprenyl-1,4-benzoquinol + H2O (R12658, EC 1.14.13.-). Catalysed by 2-octaprenyl-6-methoxyphenol hydroxylase: Ple7327_1923.
* 2-Methyl-6-solanyl-1,4-benzoquinol => Plastoquinol-9. S-Adenosyl-L-methionine + 2-Methyl-6-solanyl-1,4-benzoquinol <=> S-Adenosyl-L-homocysteine + Plastoquinol-9 (R10709, EC 2.1.1.295). Catalysed by MPBQ/MSBQ methyltransferase: Ple7327_1307.
* 3-(4-Hydroxyphenyl)pyruvate => Homogentisate. 3-(4-Hydroxyphenyl)pyruvate + Oxygen <=> Homogentisate + CO2 (R02521, EC 1.13.11.27). Catalysed by 4-hydroxyphenylpyruvate dioxygenase: Ple7327_0420.
* 2-Polyprenyl-6-methoxyphenol + Oxygen <=> 2-Polyprenyl-6-methoxy-1,4-benzoquinone + H2O (R08773, EC 1.14.13.-). Catalysed by 2-octaprenyl-6-methoxyphenol hydroxylase: Ple7327_1923.

[Modules complete in this genome]
* Tocopherol/tocotorienol biosynthesis, homogentisate + phytyl/geranylgeranyl-PP => tocopherol/tocotorienol (M00112)
